Organism: Luteimonas yindakuii. Proteins placed by automatic annotation (unreviewed entries).

Sub-pathway: GDP-alpha-D-mannose from alpha-D-mannose 1-phosphate (GTP route)
Step 1 of 1: mannose-1-phosphate guanylyltransferase (EC 2.7.7.13). Genes: E4582_00760 (A0A4Z1R3G2)
  alpha-D-mannose 1-phosphate + GTP + H(+) = GDP-alpha-D-mannose + diphosphate [RHEA:15229]

Pathway: GDP-alpha-D-mannose biosynthesis (nucleotide-sugar biosynthesis) in Luteimonas yindakuii.
